Organism: Candidatus Methanoperedens nitratireducens. Proteins placed by automatic annotation (unreviewed entries).

Sub-pathway: 5-phospho-alpha-D-ribose 1-diphosphate from D-ribose 5-phosphate (route I)
Step 1 of 1: ribose-phosphate diphosphokinase (EC 2.7.6.1). Genes: prs (ANME2D_02193, A0A062V4F4), prs (MNV_200026, A0A284VNF7)
  D-ribose 5-phosphate + ATP = 5-phospho-alpha-D-ribose 1-diphosphate + AMP + H(+) [RHEA:15609]

Pathway: 5-phospho-alpha-D-ribose 1-diphosphate biosynthesis (metabolic intermediate biosynthesis) in Candidatus Methanoperedens nitratireducens.
